One carbon pool by folate - Anomalospiza imberbis (cuckoo-finch)
KEGG pathway aib00670
Organism: Anomalospiza imberbis (cuckoo-finch) (Eukaryotes > Animals > Birds > Passeriformes)
Genes are placed on KEGG's reference pathway by orthology. The organism may not use every step.
Only part of this genome's gene assignments is listed here.
Class: Metabolism > Metabolism of cofactors and vitamins

Betaine biosynthesis, choline => betaine (module M00555, complete in this genome):
1) Choline => Betaine aldehyde. Choline + Acceptor <=> Betaine aldehyde + Reduced acceptor (R01025, EC 1.1.99.1). Catalysed by choline dehydrogenase: CHDH (137480632).
2) Betaine aldehyde => Betaine. Betaine aldehyde + NAD+ + H2O <=> Betaine + NADH + 2 H+ (R02565, EC 1.2.1.8). Catalysed by aldehyde dehydrogenase family 7 member A1: ALDH7A1 (137465150). Alternatively: Betaine aldehyde + NADP+ + H2O <=> Betaine + NADPH + 2 H+ (R02566, EC 1.2.1.8). Catalysed by aldehyde dehydrogenase family 7 member A1: ALDH7A1.

Betaine metabolism, animals, betaine => glycine (module M00974, complete in this genome):
1) Betaine => N,N-Dimethylglycine. Betaine + L-Homocysteine <=> N,N-Dimethylglycine + L-Methionine (R02821, EC 2.1.1.5). Catalysed by betaine-homocysteine S-methyltransferase: 137464814.
2) N,N-Dimethylglycine => Sarcosine. N,N-Dimethylglycine + Tetrahydrofolate + Electron-transferring flavoprotein <=> Sarcosine + 5,10-Methylenetetrahydrofolate + Reduced electron-transferring flavoprotein (R01565, EC 1.5.8.4). Catalysed by dimethylglycine dehydrogenase: DMGDH (137465469).
3) Sarcosine => Glycine. Sarcosine + Tetrahydrofolate + Electron-transferring flavoprotein <=> Glycine + 5,10-Methylenetetrahydrofolate + Reduced electron-transferring flavoprotein (R00611, EC 1.5.8.3). Catalysed by sarcosine dehydrogenase: SARDH (137486122).

Methionine degradation (module M00035, partly present):
1) L-Methionine => S-Adenosyl-L-methionine. Orthophosphate + Diphosphate + S-Adenosyl-L-methionine <=> ATP + L-Methionine + H2O (R00177, EC 2.5.1.6). Catalysed by S-adenosylmethionine synthetase: MAT2A (137463384), MAT1A (137477912), MAT2B (137482960).
2) S-Adenosyl-L-methionine => S-Adenosyl-L-homocysteine. S-Adenosyl-L-methionine + DNA cytosine <=> S-Adenosyl-L-homocysteine + 5-Methylcytosine in DNA (R04858, EC 2.1.1.37). Catalysed by DNA (cytosine-5)-methyltransferase 3: DNMT3A (137470078).
3) S-Adenosyl-L-homocysteine => L-Homocysteine. S-Adenosyl-L-homocysteine + H2O <=> Adenosine + L-Homocysteine (R00192, EC 3.13.2.1). Catalysed by adenosylhomocysteinase: AHCYL1 (137462688), AHCYL2 (137473560), AHCY (137483962).
4) L-Serine + L-Homocysteine => L-Cystathionine. Reaction R01290.

Further reactions:
* 10-Formyltetrahydrofolate <=> Tetrahydrofolate. Tetrahydrofolate + Formate + ATP <=> ADP + Orthophosphate + 10-Formyltetrahydrofolate (R00943, EC 6.3.4.3). Catalysed by monofunctional C1-tetrahydrofolate synthase, mitochondrial: MTHFD1L (137470849).
* Tetrahydrofolate <=> 5,10-Methylenetetrahydrofolate. [Protein]-S8-aminomethyldihydrolipoyllysine + Tetrahydrofolate <=> Dihydrolipoylprotein + 5,10-Methylenetetrahydrofolate + Ammonia (R04125, EC 2.1.2.10). Catalysed by glycine cleavage system T protein (aminomethyltransferase): AMT (137480499).
* 5,10-Methylenetetrahydrofolate => 5-Methyltetrahydrofolate. 5-Methyltetrahydrofolate + NADP+ <=> 5,10-Methylenetetrahydrofolate + NADPH + H+ (R01224, EC 1.5.1.53). Catalysed by methylenetetrahydrofolate reductase (NADPH): MTHFR (137461832).
* Dihydrofolate <=> Tetrahydrofolate. Tetrahydrofolate + NAD+ <=> Dihydrofolate + NADH + H+ (R00936, EC 1.5.1.3). Catalysed by dihydrofolate reductase: DHFR (137464999).
* Dihydrofolate <=> Tetrahydrofolate. Tetrahydrofolate + NADP+ <=> Dihydrofolate + NADPH + H+ (R00939, EC 1.5.1.3). Catalysed by dihydrofolate reductase: DHFR.
* 5,10-Methenyltetrahydrofolate => Folinic acid. Folinic acid <=> 5,10-Methenyltetrahydrofolate + H2O (R02300, EC 2.1.2.10). Catalysed by glycine cleavage system T protein (aminomethyltransferase): AMT.
* Folinic acid => 5,10-Methenyltetrahydrofolate. ATP + Folinic acid + H+ <=> ADP + Orthophosphate + 5,10-Methenyltetrahydrofolate (R02301, EC 6.3.3.2). Catalysed by 5-formyltetrahydrofolate cyclo-ligase: MTHFS (137481831).
* 5,10-Methenyltetrahydrofolate => Tetrahydrofolate. 5'-Phosphoribosylglycinamide + 5,10-Methenyltetrahydrofolate + H2O <=> 5'-Phosphoribosyl-N-formylglycinamide + Tetrahydrofolate (R04326, EC 2.1.2.2). Catalysed by phosphoribosylamine--glycine ligase / phosphoribosylglycinamide formyltransferase / phosphoribosylformylglycinamidine cyclo-ligase: 137466406, GART (137468115).
* 10-Formyltetrahydrofolate => Tetrahydrofolate. 10-Formyltetrahydrofolate + NADP+ + H2O <=> Tetrahydrofolate + CO2 + NADPH + H+ (R00941, EC 1.5.1.6). Catalysed by formyltetrahydrofolate dehydrogenase: ALDH1L2 (137474446).
* 10-Formyltetrahydrofolate <=> Tetrahydrofolate. 10-Formyltetrahydrofolate + 5'-Phosphoribosylglycinamide <=> Tetrahydrofolate + 5'-Phosphoribosyl-N-formylglycinamide (R04325, EC 2.1.2.2). Catalysed by phosphoribosylamine--glycine ligase / phosphoribosylglycinamide formyltransferase / phosphoribosylformylglycinamidine cyclo-ligase: 137466406, GART.
* 10-Formyltetrahydrofolate <=> Tetrahydrofolate. 10-Formyltetrahydrofolate + 1-(5'-Phosphoribosyl)-5-amino-4-imidazolecarboxamide <=> Tetrahydrofolate + 1-(5'-Phosphoribosyl)-5-formamido-4-imidazolecarboxamide (R04560, EC 2.1.2.3). Catalysed by phosphoribosylaminoimidazolecarboxamide formyltransferase / IMP cyclohydrolase: ATIC (137477459).
* Glycine + S-Adenosyl-L-methionine => Sarcosine + S-Adenosyl-L-homocysteine. S-Adenosyl-L-methionine + Glycine <=> S-Adenosyl-L-homocysteine + Sarcosine (R00367, EC 2.1.1.20). Catalysed by glycine N-methyltransferase: GNMT (137471574).
* Folate => Tetrahydrofolate. Tetrahydrofolate + 2 NAD+ <=> Folate + 2 NADH + 2 H+ (R00937, EC 1.5.1.3). Catalysed by dihydrofolate reductase: DHFR.
* Folate => Tetrahydrofolate. Tetrahydrofolate + 2 NADP+ <=> Folate + 2 NADPH + 2 H+ (R00940, EC 1.5.1.3). Catalysed by dihydrofolate reductase: DHFR.
* Folate <=> Dihydrofolate. Dihydrofolate + NAD+ <=> Folate + NADH + H+ (R02235, EC 1.5.1.3). Catalysed by dihydrofolate reductase: DHFR.
* Folate <=> Dihydrofolate. Dihydrofolate + NADP+ <=> Folate + NADPH + H+ (R02236, EC 1.5.1.3). Catalysed by dihydrofolate reductase: DHFR.

Other genes on the map:
* DLD (137473761): dihydrolipoyl dehydrogenase [K00382; EC 1.8.1.4]
* GCSH (137481375): glycine cleavage system H protein [K02437]

Modules complete in this genome:
* Betaine biosynthesis, choline => betaine (M00555)
* Betaine metabolism, animals, betaine => glycine (M00974)
